Methylglyoxal degradation in Cystobacter ferrugineus

Class: Secondary metabolite metabolism. Proteins placed by automatic annotation (unreviewed entries).

Sub-pathway: (R)-lactate from methylglyoxal
Step 1 of 2: lactoylglutathione lyase (EC 4.4.1.5). Genes: BON30_34825 (A0A1L9B244)
  (R)-S-lactoylglutathione = methylglyoxal + glutathione [RHEA:19069]
